Pathway: Ascorbate and aldarate metabolism - Clostridium gasigenes
KEGG pathway cgas00053
Organism: Clostridium gasigenes (Prokaryotes > Bacteria > Clostridia > Clostridium)
Projected from a reference pathway through KEGG orthologs, so not all of it need apply to this organism.
Class: Metabolism > Carbohydrate metabolism

## Ascorbate degradation, ascorbate => D-xylulose-5P (module M00550, partly present)
1. Ascorbate => L-Ascorbate 6-phosphate. Protein N(pi)-phospho-L-histidine + Ascorbate <=> Protein histidine + L-Ascorbate 6-phosphate (R07671, EC 2.7.1.194). Catalysed by ascorbate PTS system EIIA or EIIAB component: J1C67_07900, J1C67_10750; ascorbate PTS system EIIB component: J1C67_07905, J1C67_10760; ascorbate PTS system EIIC component: J1C67_07910, J1C67_10755.
2. L-Ascorbate 6-phosphate => 3-Dehydro-L-gulonate 6-phosphate. L-Ascorbate 6-phosphate + H2O <=> 3-Dehydro-L-gulonate 6-phosphate (R07677, EC 3.1.1.-). Catalysed by L-ascorbate 6-phosphate lactonase: ulaG (J1C67_10745).
3. 3-Dehydro-L-gulonate 6-phosphate => L-Xylulose 5-phosphate. Reaction R07125. No gene is listed for this step.
4. L-Xylulose 5-phosphate => L-Ribulose 5-phosphate. L-Ribulose 5-phosphate <=> L-Xylulose 5-phosphate (R03244, EC 5.1.3.22). Catalysed by L-ribulose-5-phosphate 3-epimerase: J1C67_10775.
5. L-Ribulose 5-phosphate <=> D-Xylulose 5-phosphate (R05850, EC 5.1.3.4). Catalysed by L-ribulose-5-phosphate 4-epimerase: J1C67_10770.

## Further reactions
D-Glucuronolactone <=> D-Glucarate. D-Glucuronolactone + NAD+ + 2 H2O <=> D-Glucarate + NADH + H+ (R02957, EC 1.2.1.3). Catalysed by aldehyde dehydrogenase (NAD+): J1C67_04200, J1C67_16445.
2,5-Dioxopentanoate <=> 2-Oxoglutarate. 2,5-Dioxopentanoate + NADP+ + H2O <=> 2-Oxoglutarate + NADPH + H+ (R00264, EC 1.2.1.3). Catalysed by aldehyde dehydrogenase (NAD+): J1C67_04200, J1C67_16445.
